EMBL GEMs Buchnera aphidicola str Bp Baizongia pistaciae: Transport, extracellular
Organism: Buchnera aphidicola str Bp Baizongia pistaciae
17 reactions and 1 gene.
The model file names no subsystems; reactions are grouped by the subsystem or pathway that their identifiers have in BiGG, VMH, KEGG or MetaCyc, so a group may be only a fragment of its pathway.

1. Acetaldehyde reversible transport
   Acetaldehyde [extracellular space] <=> Acetaldehyde [cytosol]
   Genes: none (spontaneous)

2. Benzoate transport (diffusion)
   Benzoate [extracellular space] <=> Benzoate [cytosol]
   Genes: none (spontaneous)

3. CO2 transporter via diffusion
   CO2 [extracellular space] <=> CO2 [cytosol]
   Genes: none (spontaneous)

4. Deoxyguanosine transport in via proton symport
   Deoxyguanosine [extracellular space] + H+ [extracellular space] => Deoxyguanosine [cytosol] + H+ [cytosol]

5. D lactate transport via proton symport
   H+ [extracellular space] + D-Lactate [extracellular space] <=> H+ [cytosol] + D-Lactate [cytosol]

6. Deoxyuridine transport in via proton symport
   Deoxyuridine [extracellular space] + H+ [extracellular space] => Deoxyuridine [cytosol] + H+ [cytosol]

7. H2O transport via diffusion
   H2O [extracellular space] <=> H2O [cytosol]
   Genes: none (spontaneous)

8. H2St
   Hydrogen sulfide [extracellular space] <=> Hydrogen sulfide [cytosol]
   Genes: none (spontaneous)

9. Ammonia reversible transport
   Ammonium [extracellular space] <=> Ammonium [cytosol]
   Genes: none (spontaneous)

10. NMN permease
   NMN [extracellular space] => NMN [cytosol]

11. O2 transport  diffusion
   O2 [extracellular space] <=> O2 [cytosol]
   Genes: none (spontaneous)

12. Orotic acid transport inout via proton symporter
   H+ [extracellular space] + Orotate [extracellular space] => H+ [cytosol] + Orotate [cytosol]

13. Phosphate reversible transport via symport
   H+ [extracellular space] + Phosphate [extracellular space] <=> H+ [cytosol] + Phosphate [cytosol]
   Genes: WP_011091634.1

14. Pantothenate reversible transport via proton symport
   H+ [extracellular space] + (R)-Pantothenate [extracellular space] <=> H+ [cytosol] + (R)-Pantothenate [cytosol]

15. Putrescine/ornithine antiporter
   Ornithine [cytosol] + Putrescine [extracellular space] <=> Putrescine [cytosol] + Ornithine [extracellular space]

16. Thiamine transport in via proton symport
   H+ [extracellular space] + Thiamin [extracellular space] => H+ [cytosol] + Thiamin [cytosol]

17. Uracil transport via facilated diffusion
   Uracil [extracellular space] <=> Uracil [cytosol]